Organism: Hydrogenovibrio marinus. Proteins placed by automatic annotation (unreviewed entries).

Sub-pathway: FMN from riboflavin (ATP route)
Step 1 of 1: riboflavin kinase (EC 2.7.1.26); FAD synthase (EC 2.7.7.2). Genes: EI16_09545 (A0A067A1J5)
  riboflavin + ATP = FMN + ADP + H(+) [RHEA:14357]
  FMN + ATP + H(+) = FAD + diphosphate [RHEA:17237]

Pathway: FMN biosynthesis (cofactor biosynthesis) in Hydrogenovibrio marinus.
